Pathway: Histidine metabolism - Anaeromyxobacter sp. Fw109-5
KEGG pathway afw00340
Organism: Anaeromyxobacter sp. Fw109-5 (Prokaryotes > Bacteria > Myxococcota > Anaeromyxobacter)
Projected from a reference pathway through KEGG orthologs, so not all of it need apply to this organism.
Class: Metabolism > Amino acid metabolism

Histidine biosynthesis, PRPP => histidine (module M00026, partly present):
Step 1: 5-Phospho-alpha-D-ribose 1-diphosphate <=> 1-(5-Phospho-D-ribosyl)-ATP. 1-(5-Phospho-D-ribosyl)-ATP + Diphosphate <=> ATP + 5-Phospho-alpha-D-ribose 1-diphosphate (R01071, EC 2.4.2.17). Catalysed by ATP phosphoribosyltransferase: Anae109_4216; ATP phosphoribosyltransferase regulatory subunit: Anae109_2505.
Step 2: 1-(5-Phospho-D-ribosyl)-ATP => Phosphoribosyl-AMP. Reaction R04035. No gene is listed for this step.
Step 3: Phosphoribosyl-AMP => 5-(5-Phospho-D-ribosylaminoformimino)-1-(5-phosphoribosyl)-imidazole-4-carboxamide. Reaction R04037. No gene is listed for this step.
Step 4: 5-(5-Phospho-D-ribosylaminoformimino)-1-(5-phosphoribosyl)-imidazole-4-carboxamide <=> N-(5'-Phospho-D-1'-ribulosylformimino)-5-amino-1-(5''-phospho-D-ribosyl)-4-imidazolecarboxamide (R04640, EC 5.3.1.16). Catalysed by phosphoribosylformimino-5-aminoimidazole carboxamide ribotide isomerase: Anae109_0756.
Step 5: N-(5'-Phospho-D-1'-ribulosylformimino)-5-amino-1-(5''-phospho-D-ribosyl)-4-imidazolecarboxamide => D-erythro-1-(Imidazol-4-yl)glycerol 3-phosphate. N-(5'-Phospho-D-1'-ribulosylformimino)-5-amino-1-(5''-phospho-D-ribosyl)-4-imidazolecarboxamide + L-Glutamine <=> D-erythro-1-(Imidazol-4-yl)glycerol 3-phosphate + 1-(5'-Phosphoribosyl)-5-amino-4-imidazolecarboxamide + L-Glutamate (R04558, EC 4.3.2.10). Catalysed by imidazole glycerol-phosphate synthase subunit HisF: Anae109_0757; imidazole glycerol-phosphate synthase subunit HisH: Anae109_0755.
Step 6: D-erythro-1-(Imidazol-4-yl)glycerol 3-phosphate => 3-(Imidazol-4-yl)-2-oxopropyl phosphate. D-erythro-1-(Imidazol-4-yl)glycerol 3-phosphate <=> 3-(Imidazol-4-yl)-2-oxopropyl phosphate + H2O (R03457, EC 4.2.1.19). Catalysed by imidazoleglycerol-phosphate dehydratase: Anae109_0754.
Step 7: 3-(Imidazol-4-yl)-2-oxopropyl phosphate <=> L-Histidinol phosphate. L-Histidinol phosphate + 2-Oxoglutarate <=> 3-(Imidazol-4-yl)-2-oxopropyl phosphate + L-Glutamate (R03243, EC 2.6.1.9). Catalysed by histidinol-phosphate aminotransferase: Anae109_0323, Anae109_2310.
Step 8: L-Histidinol phosphate => L-Histidinol. L-Histidinol phosphate + H2O <=> L-Histidinol + Orthophosphate (R03013, EC 3.1.3.15). Catalysed by histidinol-phosphatase: Anae109_2478.
Step 9: L-Histidinol => L-Histidinal. L-Histidinol + NAD+ <=> L-Histidinal + NADH + H+ (R03012, EC 1.1.1.23). Catalysed by histidinol dehydrogenase: Anae109_0753.
Step 10: L-Histidinal => L-Histidine. L-Histidinal + H2O + NAD+ <=> L-Histidine + NADH + H+ (R01163, EC 1.1.1.23). Catalysed by histidinol dehydrogenase: Anae109_0753.

Histidine degradation, histidine => N-formiminoglutamate => glutamate (module M00045, partly present):
Step 1: L-Histidine => Urocanate. L-Histidine <=> Urocanate + Ammonia (R01168, EC 4.3.1.3). Catalysed by histidine ammonia-lyase: Anae109_2013.
Step 2: Urocanate => 4-Imidazolone-5-propanoate. 4-Imidazolone-5-propanoate <=> Urocanate + H2O (R02914, EC 4.2.1.49). Catalysed by urocanate hydratase: Anae109_2315.
Step 3: 4-Imidazolone-5-propanoate => N-Formimino-L-glutamate. 4-Imidazolone-5-propanoate + H2O <=> N-Formimino-L-glutamate (R02288, EC 3.5.2.7). Catalysed by imidazolonepropionase: Anae109_2316.
Step 4: N-Formimino-L-glutamate => N-Formyl-L-glutamate. N-Formimino-L-glutamate + H2O <=> N-Formyl-L-glutamate + Ammonia (R02286, EC 3.5.3.13). Catalysed by formimidoylglutamate deiminase: Anae109_0612.
Step 5: N-Formyl-L-glutamate => L-Glutamate. Reaction R00525. No gene is listed for this step.

Further reactions:
* L-Glutamate + L-Cysteine => gamma-L-Glutamyl-L-cysteine. ATP + L-Glutamate + L-Cysteine <=> ADP + Orthophosphate + gamma-L-Glutamyl-L-cysteine (R00894, EC 6.3.2.2). Catalysed by glutamate---cysteine ligase: Anae109_3913.
* L-Histidine => Hercynine. L-Histidine + 3 S-Adenosyl-L-methionine + H+ <=> Hercynine + 3 S-Adenosyl-L-homocysteine (R01169, EC 2.1.1.44). Catalysed by L-histidine Nalpha-methyltransferase: Anae109_2422.
